A KEGG organism pathway
Organism: Borrelia duttonii (Prokaryotes > Bacteria > Spirochaetota > Borrelia)
Derived from the reference map by orthology, which does not show that the pathway is active here.

## Reaction sequence 1
Step 1: UMP <=> UDP. ATP + UMP <=> ADP + UDP (R00158, EC 2.7.4.22). Catalysed by uridylate kinase: smbA (BDU_575).
Step 2: UDP <=> UTP. ATP + UDP <=> ADP + UTP (R00156, EC 2.7.4.6). Catalysed by nucleoside-diphosphate kinase: ndk (BDU_466).
Step 3: UTP => CTP. ATP + UTP + Ammonia <=> ADP + Orthophosphate + CTP (R00571, EC 6.3.4.2). Catalysed by CTP synthase: pyrG (BDU_579). Alternatively: ATP + UTP + L-Glutamine + H2O <=> ADP + Orthophosphate + CTP + L-Glutamate (R00573, EC 6.3.4.2). Catalysed by CTP synthase: pyrG.
Step 4: CTP <=> CDP. ATP + CDP <=> ADP + CTP (R00570, EC 2.7.4.6). Catalysed by nucleoside-diphosphate kinase: ndk.

## Reaction sequence 2
Step 1: ADP => dADP. dADP + Thioredoxin disulfide + H2O <=> Thioredoxin + ADP (R02017, EC 1.17.4.1). Catalysed by ribonucleoside-diphosphate reductase alpha chain: nrdE (BDU_1076); ribonucleoside-diphosphate reductase beta chain: nrdF (BDU_1075).
Step 2: dADP => dATP. ATP + dADP <=> ADP + dATP (R01137, EC 2.7.4.6). Catalysed by nucleoside-diphosphate kinase: ndk.
Step 3: New starting compound: GDP => dGDP. dGDP + Thioredoxin disulfide + H2O <=> GDP + Thioredoxin (R02019, EC 1.17.4.1). Catalysed by ribonucleoside-diphosphate reductase alpha chain: nrdE; ribonucleoside-diphosphate reductase beta chain: nrdF.
Step 4: dGDP => dGTP. ATP + dGDP <=> ADP + dGTP (R01857, EC 2.7.4.6). Catalysed by nucleoside-diphosphate kinase: ndk.
Step 5: New starting compound: CDP => dCDP. dCDP + Thioredoxin disulfide + H2O <=> Thioredoxin + CDP (R02024, EC 1.17.4.1). Catalysed by ribonucleoside-diphosphate reductase alpha chain: nrdE; ribonucleoside-diphosphate reductase beta chain: nrdF.
Step 6: dCDP <=> dCTP. ATP + dCDP <=> ADP + dCTP (R02326, EC 2.7.4.6). Catalysed by nucleoside-diphosphate kinase: ndk.
Step 7: New starting compound: UDP => dUDP. dUDP + Thioredoxin disulfide + H2O <=> Thioredoxin + UDP (R02018, EC 1.17.4.1). Catalysed by ribonucleoside-diphosphate reductase alpha chain: nrdE; ribonucleoside-diphosphate reductase beta chain: nrdF.
Step 8: dUDP <=> dUTP. ATP + dUDP <=> ADP + dUTP (R02331, EC 2.7.4.6). Catalysed by nucleoside-diphosphate kinase: ndk.

## Reaction sequence 3 (genes listed for only part of it)
Step 1: UDP => dUDP. Reaction R02018 (nrdE, nrdF), as in step 7 of reaction sequence 2.
Step 2: dUDP <=> dUTP. Reaction R02331 (ndk), as in step 8 of reaction sequence 2.
Step 3: dUTP => dUMP. Reaction R02100. No gene is listed for this step.
Step 4: dUMP => dTMP. 5,10-Methylenetetrahydrofolate + dUMP + NADPH + H+ <=> Tetrahydrofolate + dTMP + NADP+ (R06613, EC 2.1.1.148). Catalysed by thymidylate synthase (FAD): BDU_1078, thyl (BDU_16004).
Step 5: dTMP => dTDP. ATP + dTMP <=> ADP + dTDP (R02094, EC 2.7.4.9). Catalysed by dTMP kinase: tmk (BDU_800).
Step 6: dTDP <=> dTTP. ATP + dTDP <=> ADP + dTTP (R02093, EC 2.7.4.6). Catalysed by nucleoside-diphosphate kinase: ndk.

## Further reactions
- Uridine => UMP. ATP + Uridine <=> ADP + UMP (R00964, EC 2.7.1.48). Catalysed by uridine kinase: udk (BDU_21).
- Uridine => UMP. UTP + Uridine <=> UDP + UMP (R00967). Catalysed by uridine kinase: udk.
- Uridine => UMP. GTP + Uridine <=> GDP + UMP (R00968, EC 2.7.1.48). Catalysed by uridine kinase: udk.
- Uridine => UMP. ITP + Uridine <=> IDP + UMP (R00970). Catalysed by uridine kinase: udk.
- Uridine => UMP. dGTP + Uridine <=> dGDP + UMP (R01880). Catalysed by uridine kinase: udk.
- Uridine => UMP. dTTP + Uridine <=> dTDP + UMP (R02097). Catalysed by uridine kinase: udk.
- Uridine => UMP. dCTP + Uridine <=> dCDP + UMP (R02327). Catalysed by uridine kinase: udk.
- Uridine => UMP. dUTP + Uridine <=> dUDP + UMP (R02332). Catalysed by uridine kinase: udk.
- dUMP => dUDP. ATP + dUMP <=> ADP + dUDP (R02098, EC 2.7.4.9). Catalysed by dTMP kinase: tmk.
- Deoxyuridine => dUMP. ATP + Deoxyuridine <=> ADP + dUMP (R02099, EC 2.7.1.21). Catalysed by thymidine kinase: tdk (BDU_798).
- Thymidine => dTMP. ATP + Thymidine <=> ADP + dTMP (R01567, EC 2.7.1.21). Catalysed by thymidine kinase: tdk.
- dTTP => dTMP. dTTP + H2O <=> dTMP + Diphosphate (R11323, EC 3.6.1.-). Catalysed by nucleoside triphosphate pyrophosphatase: maf (BDU_127).
- UTP => UMP. UTP + H2O <=> UMP + Diphosphate (R00662, EC 3.6.1.-). Catalysed by nucleoside triphosphate pyrophosphatase: maf.
- CTP => CMP. CTP + H2O <=> CMP + Diphosphate (R00515, EC 3.6.1.-). Catalysed by nucleoside triphosphate pyrophosphatase: maf.
- Cytidine => CMP. ATP + Cytidine <=> ADP + CMP (R00513, EC 2.7.1.48). Catalysed by uridine kinase: udk.
- Cytidine => CMP. UTP + Cytidine <=> UDP + CMP (R00516). Catalysed by uridine kinase: udk.
- CMP <=> CDP. ATP + CMP <=> ADP + CDP (R00512, EC 2.7.4.25). Catalysed by CMP/dCMP kinase: cmk (BDU_132), BDU_831.
- dCMP <=> dCDP. ATP + dCMP <=> ADP + dCDP (R01665, EC 2.7.4.25). Catalysed by CMP/dCMP kinase: cmk, BDU_831.
- 2'-Deoxy-5-hydroxymethylcytidine-5'-diphosphate => 2'-Deoxy-5-hydroxymethylcytidine-5'-triphosphate. 2'-Deoxy-5-hydroxymethylcytidine-5'-diphosphate + ATP <=> 2'-Deoxy-5-hydroxymethylcytidine-5'-triphosphate + ADP (R00139, EC 2.7.4.6). Catalysed by nucleoside-diphosphate kinase: ndk.
- Deoxycytidine => Deoxyuridine. Deoxycytidine + H2O <=> Deoxyuridine + Ammonia (R02485, EC 3.5.4.5). Catalysed by cytidine deaminase: cdd (BDU_621).
- Cytidine => CMP. GTP + Cytidine <=> GDP + CMP (R00517, EC 2.7.1.48). Catalysed by uridine kinase: udk.
- Cytidine => CMP. dATP + Cytidine <=> dADP + CMP (R01548). Catalysed by uridine kinase: udk.
- Cytidine => Uridine. Cytidine + H2O <=> Uridine + Ammonia (R01878, EC 3.5.4.5). Catalysed by cytidine deaminase: cdd.
- Cytidine => CMP. dGTP + Cytidine <=> dGDP + CMP (R02091). Catalysed by uridine kinase: udk.
- Cytidine => CMP. dCTP + Cytidine <=> dCDP + CMP (R02371). Catalysed by uridine kinase: udk.
- Cytidine => CMP. dUTP + Cytidine <=> dUDP + CMP (R02372). Catalysed by uridine kinase: udk.
- 2',3'-Cyclic UMP => 3'-UMP. 2',3'-Cyclic UMP + H2O <=> 3'-UMP (R03538, EC 3.1.4.16). Catalysed by 2',3'-cyclic-nucleotide 2'-phosphodiesterase: BDU_508.
- 2',3'-Cyclic CMP => 3'-CMP. 2',3'-Cyclic CMP + H2O <=> 3'-CMP (R03929, EC 3.1.4.16). Catalysed by 2',3'-cyclic-nucleotide 2'-phosphodiesterase: BDU_508.

Name of this pathway: Pyrimidine metabolism - Borrelia duttonii
KEGG pathway bdu00240
Class: Metabolism > Nucleotide metabolism

## Modules complete in this genome
- Pyrimidine ribonucleotide biosynthesis, UMP => UDP/UTP,CDP/CTP (M00052)
- Deoxyribonucleotide biosynthesis, ADP/GDP/CDP/UDP => dATP/dGTP/dCTP/dUTP (M00053)
